Organism: Solanum tuberosum
Source: PotatoCyc table of 20230103 (computationally predicted pathway/genome database)

Reactions in order:
1. urate + dioxygen + H2O => (S)-5-hydroxyisourate + hydrogen peroxide (EC 1.7.3.3)
   enzyme: urate hydroxylase, encoded by Soltu.DM.11G007310
2. (S)-5-hydroxyisourate + H2O => (S)-2-oxo-4-hydroxy-4-carboxy-5-ureidoimidazoline + H+ (EC 3.5.2.17)
   enzyme: 5-hydroxyisourate hydrolase, encoded by Soltu.DM.01G029420
3. H+ + (S)-2-oxo-4-hydroxy-4-carboxy-5-ureidoimidazoline => (S)-(+)-allantoin + CO2 (EC 4.1.1.97)
   enzyme: 5-hydroxy-2-oxo-4-ureido-2,5-dihydro-1H imidazole-5-carboxylate decarboxylase, encoded by Soltu.DM.01G029420

Genes (2): Soltu.DM.11G007310, Soltu.DM.01G029420

This is the pathway urate conversion to allantoin I

Identifier: PWY-5691
Pathway class: Urate Degradation
Linked pathways: (S)-(+)-allantoin -> Allantoin Degradation
Evidence in the reference record: computational, experimental
References: PMID 1998721

Summary (from the reference record of this pathway):
The purine degradation pathway plays an important role in nitrogen metabolism in most organisms. The final product of de novo purine biosynthesis, IMP, is degraded through sequential enzymatic steps into urate, which contains a high level of nitrogen [PMID 11891236] (see purine nucleotides degradation I (plants)). In most organisms, including some bacteria, plants, and certain animals, urate is metabolized via a common pathway, producing the stereospecific form (S)-(+)-allantoin as the final product [PMID 16317038]. Some organisms that are not able to degrade urate include humans, apes, birds and reptiles [PMID 16462750]. It has previously been thought that allantoin is formed from urate in a single step, catalyzed by sepiapterin reductase. However, it is now established that the process involves three different enzymes [PMID 16462750]. In the first step of the pathway factor-independent urate hydroxylase catalyzes the conversion of urate to 5-hydroxyisourate. 5-hydroxyisourate is relatively unstable, and indeed decomposes in vitro to yield allantoin. However, this spontaneous reaction is unlikely to be physiologically relevant, because spontaneous decomposition yields racemic allantoin, while organisms contain mostly the (S)-(+)-allantoin enantiomer. An enzyme that catalyzes the hydrolysis of the N1-C6 bond of 5-hydroxyisourate, forming 2-oxo-4-hydroxy-4-carboxy-5-ureidoimidazoline, has been discovered and isolated from Glycine max [PMID 10567345]. An enzyme that catalyzes the decarboxylation of 2-oxo-4-hydroxy-4-carboxy-5-ureidoimidazoline to (S)-(+)-allantoin was first discovered in mouse [PMID 16462750] and later purified from Arabidopsis thaliana col[PMID 20167108, 20511299] and Bacillus subtilis [PMID 17567580]. This pathway is part of various metaboilc processes, including both degradative pathways, such as the degradation of purines to glyoxylate and urea or ammonia, and biosynthetic pathways, such as the plant biosynthesis of ureides, which is part of the mechanism used by tropical legumes to trasport the nitrogen fixed by their bacterial symbionts in the root nodules to the rest of the plant (see ureide biosynthesis).
